Solute transport > carrier-mediated transport > APC superfamily > APC family > cationic amino acid transporter (CAT)
Aquilegia oxysepala, MapMan bin assignment (PLAZA 5.0)

Identifier: 24.2.3.5.2
Parent bin: Solute transport > carrier-mediated transport > APC superfamily > APC family

Genes assigned to this bin (11):
Aqoxy7G03534, Aqoxy4G00303, Aqoxy2G00579, Aqoxy3G02647, Aqoxy1G01708, Aqoxy1G00519, Aqoxy2G01044, Aqoxy1G01651, Aqoxy7G00841, Aqoxy4G02714, Aqoxy7G00840
